Organism: Panicum hallii ("FIL2")

Inferred computationally, by protein orthology, from the curated rice pathway; names of forms and residue numbers follow that pathway's proteins.

Steps:

1. chlorophyllide a+phytyl-PP->chlorophyll a+diphosphate
Reaction: chlorophyllide a + phytyl-PP → chlorophyll a + PPi
Location: plastid stroma
Catalyst: GQ55_5G011500, chlorophyll synthetase activity (EC 2.5.1.62)
Where:
  phytyl-PP = (E)-3,7,11,15-tetramethylhexadec-2-en-1-yl diphosphate

Participating genes (1): GQ55_5G011500

Pathway: Chlorophyll a biosynthesis I
Plant Reactome R-PHA-1119412

Parent pathway: Cofactor biosyntheses